Pyruvate fermentation in Paenibacillus antri

Class: Fermentation. Proteins placed by automatic annotation (unreviewed entries).

Sub-pathway: formate from pyruvate
Step 1 of 1: formate C-acetyltransferase (EC 2.3.1.54). Genes: pflB (FE782_20645, A0A5R9GGA6)
  formate + acetyl-CoA = pyruvate + CoA [RHEA:11844]
